Pathway: beta-Alanine metabolism - Enterobacter lignolyticus SCF1
KEGG pathway esc00410
Organism: Enterobacter lignolyticus SCF1 (Prokaryotes > Bacteria > Enterobacteria > Pluralibacter)
Derived from the reference map by orthology, which does not show that the pathway is active here.
Class: Metabolism > Metabolism of other amino acids

[Reactions]
* Propenoyl-CoA <=> 3-Hydroxypropionyl-CoA. 3-Hydroxypropionyl-CoA <=> Propenoyl-CoA + H2O (R03045, EC 4.2.1.17). Catalysed by enoyl-CoA hydratase: Entcl_2417; 3-hydroxyacyl-CoA dehydrogenase / enoyl-CoA hydratase / 3-hydroxybutyryl-CoA epimerase: Entcl_1392; 3-hydroxyacyl-CoA dehydrogenase / enoyl-CoA hydratase / 3-hydroxybutyryl-CoA epimerase / enoyl-CoA isomerase: Entcl_4192.
* 3-Oxopropanoate => Acetyl-CoA. 3-Oxopropanoate + CoA + NAD+ <=> Acetyl-CoA + CO2 + NADH + H+ (R00705, EC 1.2.1.18, 1.2.1.27). Catalysed by malonate-semialdehyde dehydrogenase (acetylating) / methylmalonate-semialdehyde dehydrogenase: Entcl_1257.
* 3-Oxopropanoate => Acetyl-CoA. 3-Oxopropanoate + CoA + NADP+ <=> Acetyl-CoA + CO2 + NADPH + H+ (R00706, EC 1.2.1.18). Catalysed by malonate-semialdehyde dehydrogenase (acetylating) / methylmalonate-semialdehyde dehydrogenase: Entcl_1257.
* beta-Alanine <=> 3-Oxopropanoate. beta-Alanine + 2-Oxoglutarate <=> 3-Oxopropanoate + L-Glutamate (R00908, EC 2.6.1.19). Catalysed by 4-aminobutyrate aminotransferase: Entcl_0285.
* beta-Alanine => Pantothenate. ATP + (R)-Pantoate + beta-Alanine <=> AMP + Diphosphate + Pantothenate (R02473, EC 6.3.2.1). Catalysed by pantoate--beta-alanine ligase: Entcl_3594.
* L-Aspartate => beta-Alanine. L-Aspartate <=> beta-Alanine + CO2 (R00489, EC 4.1.1.11). Catalysed by aspartate 1-decarboxylase: Entcl_3595.
* 5,6-Dihydrouracil <=> Uracil. 5,6-Dihydrouracil + NAD+ <=> Uracil + NADH + H+ (R00977, EC 1.3.1.1). Catalysed by dihydropyrimidine dehydrogenase (NAD+) subunit PreT: Entcl_1557; dihydropyrimidine dehydrogenase (NAD+) subunit PreA: Entcl_1556.
* 5,6-Dihydrouracil <=> 3-Ureidopropionate. 5,6-Dihydrouracil + H2O <=> 3-Ureidopropionate (R02269, EC 3.5.2.2). Catalysed by dihydropyrimidinase: Entcl_2787.
* 3-Aminopropanal => beta-Alanine. 3-Aminopropanal + NAD+ + H2O <=> beta-Alanine + NADH + H+ (R00904, EC 1.2.1.3). Catalysed by aldehyde dehydrogenase (NAD+): Entcl_0755.
* 4-Aminobutyraldehyde => 4-Aminobutanoate. 4-Aminobutyraldehyde + NAD+ + H2O <=> 4-Aminobutanoate + NADH + H+ (R02549, EC 1.2.1.19, 1.2.1.3). Catalysed by aldehyde dehydrogenase (NAD+): Entcl_0755; aminobutyraldehyde dehydrogenase: Entcl_2384.
* 1,3-Diaminopropane => 3-Aminopropanal. 1,3-Diaminopropane + Oxygen + H2O <=> 3-Aminopropanal + Ammonia + Hydrogen peroxide (R03139, EC 1.4.3.21). Catalysed by primary-amine oxidase: Entcl_2424.

[Compounds on the reference map, across all species]
Acetyl-CoA; L-Aspartate; Malonyl-CoA; beta-Alanine; Propanoyl-CoA; Uracil; L-Histidine; 3-Oxopropanoate; Spermidine; 4-Aminobutanoate; Malonate; Carnosine; 5,6-Dihydrouracil; 4-Aminobutyraldehyde; Spermine; Propynoate; Pantothenate; Propenoyl-CoA; 1,3-Diaminopropane; 3-Hydroxypropanoate; N-Acetyl-beta-alanine; beta-Alanyl-N(pi)-methyl-L-histidine; beta-Alanyl-CoA; 3-Ureidopropionate; D-4'-Phosphopantothenate; Quinolinate; beta-Alanyl-L-arginine; beta-Alanyl-L-lysine; 3-Aminopropanal; 3-Hydroxypropionyl-CoA; beta-Nitropropanoate; 3-Aminopropiononitrile

[Related pathways]
* Fatty acid biosynthesis; Pyrimidine metabolism; Alanine, aspartate and glutamate metabolism; Arginine and proline metabolism; Cyanoamino acid metabolism; Propanoate metabolism; Pantothenate and CoA biosynthesis
